Pathway: Sulfur metabolism - Intrasporangium calvum
KEGG pathway ica00920
Organism: Intrasporangium calvum (Prokaryotes > Bacteria > Actinomycetota > Intrasporangium)
Projected from a reference pathway through KEGG orthologs, so not all of it need apply to this organism.
Only part of this genome's gene assignments is listed here.
Class: Metabolism > Energy metabolism

[Cysteine biosynthesis, serine => cysteine (module M00021, complete in this genome)]
1. L-Serine => O-Acetyl-L-serine. L-Serine + Acetyl-CoA <=> O-Acetyl-L-serine + CoA (R00586, EC 2.3.1.30). Catalysed by serine O-acetyltransferase: Intca_0304.
2. O-Acetyl-L-serine + Hydrogen sulfide => L-Cysteine. O-Acetyl-L-serine + Hydrogen sulfide <=> L-Cysteine + Acetate (R00897, EC 2.5.1.47). Catalysed by cysteine synthase: Intca_0303.

[Assimilatory sulfate reduction, sulfate => H2S (module M00176, partly present)]
1. Sulfate <=> Adenylyl sulfate. ATP + Sulfate <=> Diphosphate + Adenylyl sulfate (R00529, EC 2.7.7.4). Catalysed by sulfate adenylyltransferase subunit 1: Intca_1160; sulfate adenylyltransferase subunit 2: Intca_1159.
2. Adenylyl sulfate => 3'-Phosphoadenylyl sulfate. Reaction R00509.
3. 3'-Phosphoadenylyl sulfate => Sulfite. Thioredoxin + 3'-Phosphoadenylyl sulfate <=> Thioredoxin disulfide + Sulfite + Adenosine 3',5'-bisphosphate (R02021, EC 1.8.4.8). Catalysed by phosphoadenosine phosphosulfate reductase: Intca_0083.
4. Sulfite <=> Hydrogen sulfide. Hydrogen sulfide + 6 Oxidized ferredoxin + 3 H2O <=> Sulfite + 6 Reduced ferredoxin + 6 H+ (R00859, EC 1.8.7.1). Catalysed by sulfite reductase (ferredoxin): Intca_0082.

[Further reactions]
* Thiosulfate => Tetrathionate. 2 Thiosulfate + Decylubiquinone <=> Tetrathionate + Decylubiquinol (R07177, EC 1.8.5.2). Catalysed by thiosulfate dehydrogenase (quinone) large subunit: Intca_1489.
* O-Succinyl-L-homoserine + Hydrogen sulfide => Succinate + L-Homocysteine. O-Succinyl-L-homoserine + Hydrogen sulfide <=> L-Homocysteine + Succinate (R01288, EC 2.5.1.48). Catalysed by cystathionine gamma-synthase: Intca_0990, Intca_2324.
* Hydrogen sulfide => Polysulfide. n Hydrogen sulfide + n Quinone <=> Polysulfide + n Hydroquinone (R10152, EC 1.8.5.4). Catalysed by sulfide:quinone oxidoreductase: Intca_2273.
* Thiosulfate => Sulfite. Thiosulfate + Cyanide ion <=> Sulfite + Thiocyanate (R01931, EC 2.8.1.1). Catalysed by thiosulfate/3-mercaptopyruvate sulfurtransferase: Intca_1232, Intca_2119.
* L-Homoserine => O-Succinyl-L-homoserine. Succinyl-CoA + L-Homoserine <=> CoA + O-Succinyl-L-homoserine (R01777, EC 2.3.1.46). Catalysed by homoserine O-acetyltransferase/O-succinyltransferase: Intca_1503.
* Alkanesulfonate => Sulfite. Alkanesulfonate + Reduced FMN + Oxygen <=> Aldehyde + FMN + Sulfite + H2O (R07210, EC 1.14.14.5). Catalysed by FMN reductase: Intca_1809.
* Methanesulfonic acid => Sulfite. Methanesulfonic acid + Reduced FMN + Oxygen <=> FMN + Sulfite + H2O + Formaldehyde (R10206, EC 1.14.14.34, 1.14.14.5). Catalysed by FMN reductase: Intca_1809.

[Other genes on the map]
* Intca_0526: sulfate ABC transporter, ATPase subunit [K02045; EC 7.3.2.3]
* Intca_0529: sulfate ABC transporter, periplasmic sulfate-binding protein [K23163]

[Modules complete in this genome]
* Cysteine biosynthesis, serine => cysteine (M00021)
